One subsystem of EMBL GEMs Streptomyces yerevanensis NRRL B 16943, a genome-scale metabolic model of Streptomyces yerevanensis NRRL B 16943: 5 reactions and 7 genes.
The model file names no subsystems; reactions are grouped by the subsystem or pathway that their identifiers have in BiGG, VMH, KEGG or MetaCyc, so a group may be only a fragment of its pathway.

1. Amidase, EC 3.5.1.4
   H2O + Acetamide => Acetate + Ammonium  (cytosol)
   Genes: WP_051744454.1

2. Choline dehydrogenase, EC 1.1.1.1
   Choline + NAD+ => Betaine aldehyde + H+ + NADH  (cytosol)
   Genes: WP_033318442.1 or WP_033328403.1 or WP_033328998.1

3. D amino acid oxidase, EC 1.4.3.3
   D-Alanine + H2O + O2 => Hydrogen peroxide + Ammonium + Pyruvate  (cytosol)
   Genes: WP_033318243.1 or WP_033327166.1

4. G glutamyltransferase, EC 2.3.2.2
   L-Alanine + Reduced glutathione => Cys-Gly + 5 L Glutamyl L alanine  (cytosol)
   Genes: WP_033320177.1

5. NH4OH dissociation
   H+ + Ammonium hydroxide <=> H2O + Ammonium  (cytosol)

Subsystem: Other Amino Acid Metabolism